Hormone signaling, transport, and metabolism

Organism: Triticum dicoccoides
Source: Plant Reactome R-TDI-2744341

Inferred computationally, by protein orthology, from the curated rice pathway; names of forms and residue numbers follow that pathway's proteins.

Part of: Metabolism and regulation
Sub-pathways:
- Strigolactone biosynthesis (followed by: Strigolactone signaling)
- Strigolactone signaling
- IAA biosynthesis I
- IAA biosynthesis II
- IAA biosynthesis VI (via indole-3-acetamide)
- Brassinosteroid biosynthesis II
- Cytokinins 7-N-glucoside biosynthesis
- Cytokinins 9-N-glucoside biosynthesis
- Cytokinins-O-glucoside biosynthesis
- Jasmonic acid biosynthesis
- Jasmonic acid signaling
- GA12 biosynthesis
- Gibberellin biosynthesis I (non C-3, non C-13 hydroxylation)
- Gibberellin biosynthesis II (early C-3 hydroxylation)
- Gibberellin biosynthesis III (early C-13 hydroxylation)
- ABA biosynthesis and mediated signaling
- Abscisic acid homeostasis
- Ethylene biosynthesis and signaling
- Brassinosteroid signaling
- Gibberellin signaling
- Salicylic acid signaling
- Auxin signalling
- Auxin transport

Participating genes (sub-pathways included) (584): LOC119266606, LOC119266757, LOC119267093, LOC119267219, LOC119267498, LOC119267666, LOC119267719, LOC119267843, LOC119268092, LOC119268213, LOC119268482, LOC119268597, LOC119268691, LOC119268929, LOC119268956, LOC119268999, LOC119269122, LOC119269302, LOC119269329, LOC119269396, LOC119269591, LOC119269618, LOC119270191, LOC119270247, LOC119270318, LOC119270731, LOC119270969, LOC119271237, LOC119271595, LOC119271874, LOC119272443, LOC119272814, LOC119272996, LOC119274267, LOC119274520, LOC119274774, LOC119274910, LOC119274926, LOC119274983, LOC119275084, LOC119275092, LOC119275242, LOC119275246, LOC119275332, LOC119275467, LOC119275536, LOC119275554, LOC119275721, LOC119276021, LOC119276105, LOC119276506, LOC119276609, LOC119276889, LOC119276949, LOC119276991, LOC119277014, LOC119277113, LOC119277299, LOC119277393, LOC119277450, LOC119278316, LOC119278938, LOC119279789, LOC119280487, LOC119281189, LOC119281355, LOC119281397, LOC119281609, LOC119282564, LOC119284487, LOC119284536, LOC119285149, LOC119285408, LOC119285536, LOC119285566, LOC119285578, LOC119285780, LOC119286012, LOC119286161, LOC119286214, LOC119286923, LOC119287111, LOC119287547, LOC119288030, LOC119288045, LOC119288209, LOC119288363, LOC119288833, LOC119289463, LOC119289785, LOC119289800, LOC119290628, LOC119290657, LOC119290857, LOC119291313, LOC119291464, LOC119291534, LOC119291638, LOC119291708, LOC119291812, LOC119291860, LOC119293653, LOC119294130, LOC119294785, LOC119295112, LOC119295335, LOC119295594, LOC119296276, LOC119297528, LOC119297707, LOC119298371, LOC119298889, LOC119299858, LOC119300823, LOC119301020, LOC119301226, LOC119301313, LOC119301322, LOC119301388, LOC119301423, LOC119301711, LOC119301712, LOC119301783, LOC119301784, LOC119302041, LOC119302163, LOC119303060, LOC119303364, LOC119303474, LOC119303477, LOC119303737, LOC119303878, LOC119303885, LOC119303971, LOC119303973, LOC119304175, LOC119305256, LOC119305901, LOC119306582, LOC119307199, LOC119307442, LOC119307862, LOC119308753, LOC119308986, LOC119309192, LOC119309477, LOC119309690, LOC119309902, LOC119309907, LOC119310458, LOC119310836, LOC119310966, LOC119311260, LOC119311532, LOC119312128, LOC119312132, LOC119312419, LOC119312574, LOC119312806, LOC119316351, LOC119317215, LOC119317216, LOC119317218, LOC119317295, LOC119317352, LOC119317457, LOC119318101, LOC119318349, LOC119320360, LOC119321308, LOC119322453, LOC119322545, LOC119322711, LOC119323391, LOC119323569, LOC119323592, LOC119324209, LOC119324407, LOC119324688, LOC119325307, LOC119325538, LOC119325542, LOC119326103, LOC119328059, LOC119328119, LOC119328279, LOC119328316, LOC119328710, LOC119328784, LOC119328876, LOC119329073, LOC119329211, LOC119329235, LOC119329538, LOC119329557, LOC119330348, LOC119330375, LOC119330402, LOC119330409, LOC119330688, LOC119331213, LOC119331582, LOC119331583, LOC119331801, LOC119332120, LOC119332257, LOC119332455, LOC119332502, LOC119333194, LOC119334439, LOC119334573, LOC119334757, LOC119335616, LOC119335645, LOC119335676, LOC119335945, LOC119336035, LOC119336931, LOC119336943, LOC119337006, LOC119337256, LOC119337548, LOC119337565, LOC119337959, LOC119337971, LOC119337992, LOC119338091, LOC119338311, LOC119339136, LOC119340188, LOC119340240, LOC119341237, LOC119341611, LOC119341671, LOC119341800, LOC119345841, LOC119346491, LOC119349061, LOC119349535, LOC119349685, LOC119349753, LOC119351838, LOC119351884, LOC119352611, LOC119353079, LOC119353206, LOC119354872, LOC119354990, LOC119355396, LOC119356011, LOC119356040, LOC119356690, LOC119356738, LOC119356793, LOC119356858, LOC119356859, LOC119356887, LOC119357036, LOC119357533, LOC119358473, LOC119358727, LOC119358728, LOC119358890, LOC119358891, LOC119361072, LOC119361640, LOC119361677, LOC119362156, LOC119362328, LOC119362989, LOC119363051, LOC119363757, LOC119364123, LOC119364358, LOC119364516, LOC119364699, LOC119365055, LOC119365097, LOC119365135, LOC119365179, LOC119365627, LOC119366032, LOC119366302, LOC119366485, LOC119366655, LOC119366771, LOC119366941, LOC119367123, LOC119367187, LOC119367204, LOC119368221, LOC119368620, LOC119368642, LOC119368643, TRIDC1AG003460, TRIDC1AG011710, TRIDC1AG023900, TRIDC1AG027930, TRIDC1AG029280, TRIDC1AG038130, TRIDC1AG048840, TRIDC1AG048930, TRIDC1AG049700, TRIDC1AG052760, TRIDC1AG054780, TRIDC1AG057350, TRIDC1AG061110, TRIDC1AG061130, TRIDC1BG014490, TRIDC1BG034740, TRIDC1BG036900, TRIDC1BG043370, TRIDC1BG055500, TRIDC1BG055600, TRIDC1BG056400, TRIDC1BG060390, TRIDC1BG070060, TRIDC1BG070100, TRIDC1BG073860, TRIDC2AG001130, TRIDC2AG011680, TRIDC2AG013740, TRIDC2AG020380, TRIDC2AG021460, TRIDC2AG022510, TRIDC2AG023420, TRIDC2AG023960, TRIDC2AG033260, TRIDC2AG041500, TRIDC2AG045060, TRIDC2AG045820, TRIDC2AG046410, TRIDC2AG054800, TRIDC2AG056670, TRIDC2AG056850, TRIDC2AG057390, TRIDC2AG057550, TRIDC2AG064020, TRIDC2AG065100, TRIDC2AG066730, TRIDC2AG082280, TRIDC2BG005690, TRIDC2BG010150, TRIDC2BG011940, TRIDC2BG014520, TRIDC2BG024310, TRIDC2BG027700, TRIDC2BG038380, TRIDC2BG048740, TRIDC2BG049360, TRIDC2BG057550, TRIDC2BG059760, TRIDC2BG060250, TRIDC2BG065020, TRIDC2BG065030, TRIDC2BG065700, TRIDC2BG071860, TRIDC2BG074990, TRIDC2BG075980, TRIDC2BG084540, TRIDC2BG091310, TRIDC3AG006440, TRIDC3AG008800, TRIDC3AG008900, TRIDC3AG011990, TRIDC3AG012270, TRIDC3AG012480, TRIDC3AG012960, TRIDC3AG013130, TRIDC3AG013420, TRIDC3AG015520, TRIDC3AG017440, TRIDC3AG019330, TRIDC3AG020520, TRIDC3AG020910, TRIDC3AG022910, TRIDC3AG030770, TRIDC3AG034790, TRIDC3AG035610, TRIDC3AG039030, TRIDC3AG040210, TRIDC3AG040750, TRIDC3AG043150, TRIDC3AG045080, TRIDC3AG050070, TRIDC3AG052730, TRIDC3AG053510, TRIDC3AG056040, TRIDC3AG058400, TRIDC3AG071910, TRIDC3AG071960, TRIDC3BG008790, TRIDC3BG016500, TRIDC3BG016740, TRIDC3BG016790, TRIDC3BG017420, TRIDC3BG017580, TRIDC3BG020180, TRIDC3BG020290, TRIDC3BG020300, TRIDC3BG020440, TRIDC3BG022230, TRIDC3BG026280, TRIDC3BG026990, TRIDC3BG027140, TRIDC3BG035340, TRIDC3BG038430, TRIDC3BG039030, TRIDC3BG039990, TRIDC3BG041010, TRIDC3BG043350, TRIDC3BG044170, TRIDC3BG045390, TRIDC3BG045940, TRIDC3BG051090, TRIDC3BG054200, TRIDC3BG059240, TRIDC3BG059420, TRIDC3BG060200, TRIDC3BG062720, TRIDC3BG064970, TRIDC3BG070170, TRIDC3BG083020, TRIDC4AG000080, TRIDC4AG001110, TRIDC4AG001260, TRIDC4AG002800, TRIDC4AG002880, TRIDC4AG006480, TRIDC4AG012380, TRIDC4AG012830, TRIDC4AG026750, TRIDC4AG029440, TRIDC4AG034280, TRIDC4AG037120, TRIDC4AG039160, TRIDC4AG039960, TRIDC4AG040120, TRIDC4AG041910, TRIDC4AG044200, TRIDC4AG047460, TRIDC4AG049410, TRIDC4AG051480, TRIDC4AG063720, TRIDC4AG064030, TRIDC4AG064040, TRIDC4AG064270, TRIDC4BG001700, TRIDC4BG003310, TRIDC4BG004620, TRIDC4BG006780, TRIDC4BG007090, TRIDC4BG009020, TRIDC4BG010100, TRIDC4BG015550, TRIDC4BG021000, TRIDC4BG021130, TRIDC4BG026530, TRIDC4BG033660, TRIDC4BG038040, TRIDC4BG039040, TRIDC4BG048750, TRIDC4BG050780, TRIDC4BG054510, TRIDC4BG054520, TRIDC4BG062660, TRIDC5AG001270, TRIDC5AG004340, TRIDC5AG004420, TRIDC5AG008920, TRIDC5AG014520, TRIDC5AG015480, TRIDC5AG032580, TRIDC5AG033060, TRIDC5AG039410, TRIDC5AG040970, TRIDC5AG047110, TRIDC5AG047370, TRIDC5AG054610, TRIDC5AG055920, TRIDC5AG059820, TRIDC5AG060800, TRIDC5AG065260, TRIDC5AG077570, TRIDC5AG077650, TRIDC5BG001260, TRIDC5BG004550, TRIDC5BG012340, TRIDC5BG017210, TRIDC5BG017460, TRIDC5BG023150, TRIDC5BG026890, TRIDC5BG034420, TRIDC5BG034850, TRIDC5BG037950, TRIDC5BG041610, TRIDC5BG041820, TRIDC5BG044680, TRIDC5BG049570, TRIDC5BG058580, TRIDC5BG059350, TRIDC5BG059920, TRIDC5BG064860, TRIDC5BG070200, TRIDC5BG074920, TRIDC5BG077140, TRIDC5BG077160, TRIDC5BG081800, TRIDC6AG015740, TRIDC6AG020190, TRIDC6AG021010, TRIDC6AG022690, TRIDC6AG023650, TRIDC6AG024270, TRIDC6AG026100, TRIDC6AG026730, TRIDC6AG027340, TRIDC6AG027410, TRIDC6AG032970, TRIDC6AG038210, TRIDC6AG044000, TRIDC6AG046430, TRIDC6AG047390, TRIDC6AG047760, TRIDC6AG049540, TRIDC6AG050670, TRIDC6AG057570, TRIDC6AG058100, TRIDC6AG061540, TRIDC6BG012970, TRIDC6BG021530, TRIDC6BG028640, TRIDC6BG029100, TRIDC6BG029570, TRIDC6BG032360, TRIDC6BG032740, TRIDC6BG033490, TRIDC6BG033560, TRIDC6BG039350, TRIDC6BG042650, TRIDC6BG045190, TRIDC6BG051820, TRIDC6BG055380, TRIDC6BG055640, TRIDC6BG059240, TRIDC6BG063640, TRIDC6BG067930, TRIDC6BG070920, TRIDC7AG001960, TRIDC7AG003080, TRIDC7AG005860, TRIDC7AG012870, TRIDC7AG033510, TRIDC7AG037380, TRIDC7AG040940, TRIDC7AG042190, TRIDC7AG045190, TRIDC7AG046660, TRIDC7AG048010, TRIDC7AG053670, TRIDC7AG058340, TRIDC7AG060590, TRIDC7AG062040, TRIDC7AG063670, TRIDC7BG001090, TRIDC7BG023000, TRIDC7BG030010, TRIDC7BG031090, TRIDC7BG033340, TRIDC7BG037010, TRIDC7BG038710, TRIDC7BG039410, TRIDC7BG041020, TRIDC7BG042970, TRIDC7BG043260, TRIDC7BG046360, TRIDC7BG046710, TRIDC7BG053050, TRIDC7BG055320, TRIDC7BG057320, TRIDC7BG057520, TRIDC7BG057850, TRIDC7BG063210, TRIDC7BG066140